A KEGG organism pathway
Organism: Glaciimonas sp. PAMC28666 (Prokaryotes > Bacteria > Betaproteobacteria > Glaciimonas)
Derived from the reference map by orthology, which does not show that the pathway is active here.

## Reactions
* Acetyl-CoA <=> Acetyl phosphate. Acetyl-CoA + Orthophosphate <=> CoA + Acetyl phosphate (R00230, EC 2.3.1.8). Catalysed by phosphate acetyltransferase: pta (JQN73_01230).
* Sulfoacetaldehyde => Acetyl phosphate + Sulfite. Sulfoacetaldehyde + Orthophosphate <=> Acetyl phosphate + Sulfite (R05651, EC 2.3.3.15). Catalysed by sulfoacetaldehyde acetyltransferase: xsc (JQN73_01235).
* Sulfoacetate => Sulfoacetyl-CoA. Sulfoacetate + CoA + ATP <=> Sulfoacetyl-CoA + AMP + Diphosphate (R13030, EC 6.2.1.-). Catalysed by sulfoacetate-CoA ligase: JQN73_01140.
* Sulfoacetyl-CoA => Sulfoacetaldehyde. Sulfoacetaldehyde + CoA + NADP+ <=> Sulfoacetyl-CoA + NADPH + H+ (R09557, EC 1.2.1.81). Catalysed by sulfoacetaldehyde dehydrogenase: JQN73_01135.
* L-Glutamate => 2-Oxoglutarate. L-Glutamate + NAD+ + H2O <=> 2-Oxoglutarate + Ammonia + NADH + H+ (R00243, EC 1.4.1.2). Catalysed by glutamate dehydrogenase: JQN73_21560.
* Taurine => Sulfoacetaldehyde. Taurine + H2O + 2 Ferricytochrome c <=> Sulfoacetaldehyde + Ammonia + 2 Ferrocytochrome c + 2 H+ (R01685, EC 1.4.2.-). Catalysed by taurine dehydrogenase small subunit: JQN73_01215; taurine dehydrogenase large subunit: JQN73_01220.
* Taurine => 5-L-Glutamyl-taurine. (5-L-Glutamyl)-peptide + Taurine <=> Peptide + 5-L-Glutamyl-taurine (R01687, EC 2.3.2.2). Catalysed by gamma-glutamyltranspeptidase / glutathione hydrolase: ggt (JQN73_09485), JQN73_18200.

This pathway is Taurine and hypotaurine metabolism - Glaciimonas sp. PAMC28666.
KEGG pathway glc00430
Class: Metabolism > Metabolism of other amino acids
